Galactose metabolism in Caulifigura coniformis

Class: Carbohydrate metabolism. Proteins placed by automatic annotation (unreviewed entries).

Other members. Genes: galT_1 (Pan44_07760, A0A517S9G2), galT_2 (Pan44_08480, A0A517S9M5)
